Oxidative Phosphorylation in Shewanella frigidimarina NCIMB 400
Subsystem of EMBL GEMs Shewanella frigidimarina NCIMB 400, a genome-scale metabolic model of Shewanella frigidimarina NCIMB 400. It holds 26 reactions and 36 genes.
The model file names no subsystems; reactions are grouped by the subsystem or pathway that their identifiers have in BiGG, VMH, KEGG or MetaCyc, so a group may be only a fragment of its pathway.

reaction | equation | compartment | EC | gene rule | PMID
CYTBD: Cytochrome oxidase bd (ubiquinol-8: 2 protons) | 2 H+ [cytosol] + 0.5 O2 [cytosol] + Ubiquinol-8 [cytosol] → H2O [cytosol] + Ubiquinone-8 [cytosol] + 2 H+ [extracellular space] | several | - | SFRI_RS05890 and cydB | -
CYTBDpp: Cytochrome oxidase bd (ubiquinol-8: 2 protons) (periplasm) | 2 H+ [cytosol] + 0.5 O2 [cytosol] + Ubiquinol-8 [cytosol] → H2O [cytosol] + Ubiquinone-8 [cytosol] + 2 H+ [periplasm] | several | - | SFRI_RS05890 and cydB | -
CYTBO3_4pp: Cytochrome oxidase bo3 (ubiquinol-8: 4 protons) (periplasm) | 4 H+ [cytosol] + 0.5 O2 [cytosol] + Ubiquinol-8 [cytosol] → H2O [cytosol] + Ubiquinone-8 [cytosol] + 4 H+ [periplasm] | several | - | cyoC and cyoB and cyoA and WP_041412709.1 | -
FDH2: Formate dehydrogenase (quinone-8: 2 protons) | Formate [cytosol] + 3 H+ [cytosol] + Ubiquinone-8 [cytosol] → CO2 [cytosol] + Ubiquinol-8 [cytosol] + 2 H+ [extracellular space] | several | 1.2.2.1 | SFRI_RS10595 | -
NADH5: NADH dehydrogenase (ubiquinone-8 ) | H+ + NADH + Ubiquinone-8 → NAD+ + Ubiquinol-8 | cytosol | - | SFRI_RS17675 | -
NADPHQR2: NADPH Quinone Reductase (Ubiquinone-8) | H+ + NADPH + Ubiquinone-8 → NADP+ + Ubiquinol-8 | cytosol | - | WP_041412715.1 | -
NADTRHD: NAD transhydrogenase | NAD+ + NADPH → NADH + NADP+ | cytosol | 1.6.1.3 | SFRI_RS16485 and pntB | -
NTRIR2x: Nitrite Reductase (NADH) | 5 H+ + 3 NADH + Nitrite → 2 H2O + 3 NAD+ + Ammonium | cytosol | 1.7.1.4 | nirB and nirD | -
QRr | H+ + NADPH + Ubiquinone → NADP+ + Ubiquinol | cytosol | - | SFRI_RS18870 | -
SUCD4: Succinate dehyrdogenase | FADH2 + Ubiquinone-8 → FAD + Ubiquinol-8 | cytosol | - | SFRI_RS12055 and sdhA and sdhD and sdhC | -
SUCDi: Succinate dehydrogenase (irreversible) | Ubiquinone-8 + Succinate → Fumarate + Ubiquinol-8 | cytosol | - | SFRI_RS12055 and sdhA and sdhD and sdhC | -
TETDHpp3: Tetrathionate Dehydrogenase ubiquinone 8  periplasm | Ubiquinol-8 [cytosol] + Tetrathionate [periplasm] → Ubiquinone-8 [cytosol] + 2 H+ [periplasm] + 2 Thiosulfate [periplasm] | several | - | - | -
THD2: NAD(P) transhydrogenase | NADH [cytosol] + NADP+ [cytosol] + 2 H+ [extracellular space] → 2 H+ [cytosol] + NAD+ [cytosol] + NADPH [cytosol] | several | 1.6.1.1 | SFRI_RS16485 and pntB | -
THD2pp: NAD(P) transhydrogenase (periplasm) | NADH [cytosol] + NADP+ [cytosol] + 2 H+ [periplasm] → 2 H+ [cytosol] + NAD+ [cytosol] + NADPH [cytosol] | several | 1.6.1.1 | SFRI_RS16485 and pntB | -
TRDR: Thioredoxin reductase (NADPH) | H+ + NADPH + Oxidized thioredoxin → NADP+ + Reduced thioredoxin | cytosol | 1.8.1.9 | ahpF or trxC or SFRI_RS06355 or trxB or (trxA and trxB) or (trxC and trxB) | -
CYO1a | 2 H+ [cytosol] + 2 Ferricytochrome c [cytosol] + Ubiquinol [cytosol] → 2 H+ [extracellular space] + 2 Ferrocytochrome c C42H53FeN8O6S2 [cytosol] + Ubiquinone [cytosol] | several | - | - | -
CYO1b | 0.5 O2 + 2 Ferrocytochrome c C42H53FeN8O6S2 → H2O + 2 Ferricytochrome c | cytosol | - | (SFRI_RS01345 and SFRI_RS01350 and ctaD and coxB) or (ccoN and ccoO and SFRI_RS10345 and ccoP) | -
CYO1_KT: CYO1 KT | 2 H+ [cytosol] + Ubiquinol-8 [cytosol] + 2 Ferricytochrome c [cytosol] → Ubiquinone-8 [cytosol] + 2 H+ [periplasm] + 2 Ferrocytochrome c C42H53FeN8O6S2 [cytosol] | several | - | SFRI_RS17040 and SFRI_RS17045 and petA | -
CYTBD2pp: Cytochrome oxidase bd (menaquinol-8: 2 protons) (periplasm) | 2 H+ [cytosol] + Menaquinol 8 [cytosol] + 0.5 O2 [cytosol] → H2O [cytosol] + Menaquinone 8 [cytosol] + 2 H+ [periplasm] | several | - | SFRI_RS05890 and cydB | -
NADH10: NADH dehydrogenase (menaquinone-8 & 0 protons) | H+ + Menaquinone 8 + NADH → Menaquinol 8 + NAD+ | cytosol | - | SFRI_RS17675 | -
DMSOR1pp: Dimethyl sulfoxide reductase (Menaquinol 8) (periplasm) | Menaquinol 8 [cytosol] + Dimethyl sulfoxide [periplasm] → Menaquinone 8 [cytosol] + Dimethyl sulfide [periplasm] + H2O [periplasm] | several | - | - | -
TMAOR1e: Trimethylamine N-oxide reductase (menaquinol 8) | Menaquinol 8 [cytosol] + H+ [extracellular space] + Trimethylamine N-oxide [extracellular space] → Menaquinone 8 [cytosol] + H2O [extracellular space] + Trimethylamine [extracellular space] | several | - | torA and torC | -
TMAOR1pp: Trimethylamine N-oxide reductase (menaquinol 8) (periplasm) | Menaquinol 8 [cytosol] + H+ [periplasm] + Trimethylamine N-oxide [periplasm] → Menaquinone 8 [cytosol] + H2O [periplasm] + Trimethylamine [periplasm] | several | - | torA and torC | -
NADH9: NADH dehydrogenase (demethylmenaquinone-8 & 0 protons) | 2-Demethylmenaquinone 8 + H+ + NADH → 2-Demethylmenaquinol 8 + NAD+ | cytosol | - | SFRI_RS17675 | -
TMAOR2e: Trimethylamine N-oxide reductase (demethylmenaquinol 8) | 2-Demethylmenaquinol 8 [cytosol] + H+ [extracellular space] + Trimethylamine N-oxide [extracellular space] → 2-Demethylmenaquinone 8 [cytosol] + H2O [extracellular space] + Trimethylamine [extracellular space] | several | - | torA and torC | -
TMAOR2pp: Trimethylamine N-oxide reductase (demethylmenaquinol 8) (periplasm) | 2-Demethylmenaquinol 8 [cytosol] + H+ [periplasm] + Trimethylamine N-oxide [periplasm] → 2-Demethylmenaquinone 8 [cytosol] + H2O [periplasm] + Trimethylamine [periplasm] | several | - | torA and torC | -